Tetrahydrofolate interconversion in Psychrobacter fozii

Class: One-carbon metabolism. Proteins placed by automatic annotation (unreviewed entries).

Member: glycine hydroxymethyltransferase (EC 2.1.2.1). Genes: glyA (DFP82_101128, A0A2V4VPE4)
  (6R)-5,10-methylene-5,6,7,8-tetrahydrofolate + glycine + H2O = (6S)-5,6,7,8-tetrahydrofolate + L-serine [RHEA:15481]
Member: methylenetetrahydrofolate reductase (NADH) (EC 1.5.1.54); methylenetetrahydrofolate reductase [NAD(P)H] (EC 1.5.1.20). Genes: DFP82_108116 (A0A2V4UXT9)
  (6S)-5-methyl-5,6,7,8-tetrahydrofolate + NAD(+) = (6R)-5,10-methylene-5,6,7,8-tetrahydrofolate + NADH + H(+) [RHEA:19821]
Member: methylenetetrahydrofolate dehydrogenase (NADP(+)) (EC 1.5.1.5); methenyltetrahydrofolate cyclohydrolase (EC 3.5.4.9). Genes: folD (DFP82_10285, A0A2V4UUD4)
  (6R)-5,10-methylene-5,6,7,8-tetrahydrofolate + NADP(+) = (6R)-5,10-methenyltetrahydrofolate + NADPH [RHEA:22812]
  (6R)-5,10-methenyltetrahydrofolate + H2O = (6R)-10-formyltetrahydrofolate + H(+) [RHEA:23700]
